beta-Alanine metabolism - Flavobacterium anhuiense
KEGG pathway fjg00410
Organism: Flavobacterium anhuiense (Prokaryotes > Bacteria > Bacteroidota > Flavobacterium)
Derived from the reference map by orthology, which does not show that the pathway is active here.
Class: Metabolism > Metabolism of other amino acids

Reactions
* Propanoyl-CoA <=> Propenoyl-CoA. Propanoyl-CoA + Oxygen <=> Propenoyl-CoA + Hydrogen peroxide (R12356, EC 1.3.3.6). Catalysed by acyl-CoA oxidase: mmgC_2 (BB050_04220).
* beta-Alanine => Pantothenate. ATP + (R)-Pantoate + beta-Alanine <=> AMP + Diphosphate + Pantothenate (R02473, EC 6.3.2.1). Catalysed by pantoate--beta-alanine ligase: panC (BB050_01754).
* L-Aspartate => beta-Alanine. L-Aspartate <=> beta-Alanine + CO2 (R00489, EC 4.1.1.11). Catalysed by aspartate 1-decarboxylase: panD (BB050_01753).
* 3-Aminopropanal => beta-Alanine. 3-Aminopropanal + NAD+ + H2O <=> beta-Alanine + NADH + H+ (R00904, EC 1.2.1.3). Catalysed by aldehyde dehydrogenase (NAD+): ald_1 (BB050_00986), alkH (BB050_02875).
* 4-Aminobutyraldehyde => 4-Aminobutanoate. 4-Aminobutyraldehyde + NAD+ + H2O <=> 4-Aminobutanoate + NADH + H+ (R02549, EC 1.2.1.3). Catalysed by aldehyde dehydrogenase (NAD+): ald_1, alkH.
